A KEGG organism pathway
Organism: Nocardiopsis dassonvillei (Prokaryotes > Bacteria > Actinomycetota > Nocardiopsis)
Projected from a reference pathway through KEGG orthologs, so not all of it need apply to this organism.

Reaction sequence 1:
(1) 3-Phospho-D-glycerate => 3-Phosphonooxypyruvate. 3-Phospho-D-glycerate + NAD+ <=> 3-Phosphonooxypyruvate + NADH + H+ (R01513, EC 1.1.1.95). Catalysed by D-3-phosphoglycerate dehydrogenase / 2-oxoglutarate reductase: Ndas_0174.
(2) 3-Phosphonooxypyruvate => O-Phospho-L-serine. O-Phospho-L-serine + 2-Oxoglutarate <=> 3-Phosphonooxypyruvate + L-Glutamate (R04173, EC 2.6.1.52). Catalysed by phosphoserine aminotransferase: Ndas_4171.
(3) O-Phospho-L-serine => L-Serine. O-Phospho-L-serine + H2O <=> L-Serine + Orthophosphate (R00582, EC 3.1.3.3). Catalysed by phosphoserine phosphatase: Ndas_5336.

Reaction sequence 2:
(1) 5-Amino-6-(1-D-ribitylamino)uracil => 5-Amino-5-(4-hydroxybenzyl)-6-(D-ribitylimino)-5,6-dihydrouracil. 5-Amino-6-(1-D-ribitylamino)uracil + L-Tyrosine + S-Adenosyl-L-methionine <=> 5-Amino-5-(4-hydroxybenzyl)-6-(D-ribitylimino)-5,6-dihydrouracil + Iminoglycine + L-Methionine + 5'-Deoxyadenosine (R12161, EC 2.5.1.147). Catalysed by FO synthase: Ndas_3771.
(2) 5-Amino-5-(4-hydroxybenzyl)-6-(D-ribitylimino)-5,6-dihydrouracil => 7,8-Didemethyl-8-hydroxy-5-deazariboflavin. 5-Amino-5-(4-hydroxybenzyl)-6-(D-ribitylimino)-5,6-dihydrouracil + S-Adenosyl-L-methionine <=> 7,8-Didemethyl-8-hydroxy-5-deazariboflavin + Ammonia + L-Methionine + 5'-Deoxyadenosine (R12162, EC 4.3.1.32). Catalysed by FO synthase: Ndas_3771.
(3) New starting compound: (2S)-2-Phospholactate => (2S)-Lactyl-2-diphospho-5'-guanosine. (2S)-2-Phospholactate + GTP <=> (2S)-Lactyl-2-diphospho-5'-guanosine + Diphosphate (R09397, EC 2.7.7.68). Catalysed by 2-phospho-L-lactate/phosphoenolpyruvate guanylyltransferase: Ndas_0188.
(4) (2S)-Lactyl-2-diphospho-5'-guanosine + 7,8-Didemethyl-8-hydroxy-5-deazariboflavin => Coenzyme F420-0. 7,8-Didemethyl-8-hydroxy-5-deazariboflavin + (2S)-Lactyl-2-diphospho-5'-guanosine <=> Coenzyme F420-0 + GMP (R09398, EC 2.7.8.28). Catalysed by LPPG:FO 2-phospho-L-lactate transferase: Ndas_3767.
(5) Coenzyme F420-0 => Coenzyme F420-1. Coenzyme F420-0 + GTP + L-Glutamate <=> Coenzyme F420-1 + GDP + Orthophosphate (R09399, EC 6.3.2.31). Catalysed by dehydro coenzyme F420 reductase / coenzyme F420-0:L-glutamate ligase / coenzyme F420-1:gamma-L-glutamate ligase: Ndas_3768.
(6) Coenzyme F420-1 => Coenzyme F420. Coenzyme F420-1 + GTP + L-Glutamate <=> Coenzyme F420 + GDP + Orthophosphate (R09400, EC 6.3.2.34). Catalysed by dehydro coenzyme F420 reductase / coenzyme F420-0:L-glutamate ligase / coenzyme F420-1:gamma-L-glutamate ligase: Ndas_3768.

Reaction sequence 3 (genes listed for only part of it):
(1) D-Ribulose 5-phosphate + Formaldehyde => D-arabino-Hex-3-ulose 6-phosphate. Reaction R05338. No gene is listed for this step.
(2) D-arabino-Hex-3-ulose 6-phosphate => D-Fructose 6-phosphate. Reaction R05339. No gene is listed for this step.
(3) D-Fructose 6-phosphate => D-Fructose 1,6-bisphosphate. ATP + D-Fructose 6-phosphate <=> ADP + D-Fructose 1,6-bisphosphate (R00756, EC 2.7.1.11). Catalysed by ATP-dependent phosphofructokinase / diphosphate-dependent phosphofructokinase: Ndas_3121.
(4) D-Fructose 1,6-bisphosphate <=> D-Glyceraldehyde 3-phosphate. D-Fructose 1,6-bisphosphate <=> Glycerone phosphate + D-Glyceraldehyde 3-phosphate (R01068, EC 4.1.2.13). Catalysed by fructose-bisphosphate aldolase, class II: Ndas_2358, Ndas_4633.

Further reactions:
Glycine => L-Serine. 5,10-Methylenetetrahydrofolate + Glycine + H2O <=> Tetrahydrofolate + L-Serine (R00945, EC 2.1.2.1). Catalysed by glycine hydroxymethyltransferase: Ndas_0424.
2-Phospho-D-glycerate <=> Phosphoenolpyruvate. 2-Phospho-D-glycerate <=> Phosphoenolpyruvate + H2O (R00658, EC 4.2.1.11). Catalysed by enolase 1/2/3: Ndas_0069.
Phosphoenolpyruvate => Oxaloacetate. Orthophosphate + Oxaloacetate <=> H2O + Phosphoenolpyruvate + CO2 (R00345, EC 4.1.1.31). Catalysed by phosphoenolpyruvate carboxylase: Ndas_3940.
Oxaloacetate => (S)-Malate. (S)-Malate + NAD+ <=> Oxaloacetate + NADH + H+ (R00342, EC 1.1.1.37). Catalysed by malate dehydrogenase: Ndas_0774.
Acetate <=> Acetyl phosphate. ATP + Acetate <=> ADP + Acetyl phosphate (R00315, EC 2.7.2.1). Catalysed by acetate kinase: Ndas_2195.
Acetate <=> Acetyl-CoA. ATP + Acetate + CoA <=> AMP + Diphosphate + Acetyl-CoA (R00235, EC 6.2.1.1). Catalysed by acetyl-CoA synthetase: Ndas_0429, Ndas_1245, Ndas_2198, Ndas_5331.
(2R)-3-Sulfolactate => 3-Sulfopyruvate. (2R)-3-Sulfolactate + NAD+ <=> 3-Sulfopyruvate + NADH + H+ (R07136, EC 1.1.1.37). Catalysed by malate dehydrogenase: Ndas_0774.
D-Fructose 1,6-bisphosphate => D-Fructose 6-phosphate. D-Fructose 1,6-bisphosphate + H2O <=> D-Fructose 6-phosphate + Orthophosphate (R00762, EC 3.1.3.11). Catalysed by fructose-1,6-bisphosphatase II: Ndas_0114.
L-Serine => 5,10-Methylenetetrahydromethanopterin. L-Serine + 5,6,7,8-Tetrahydromethanopterin <=> 5,10-Methylenetetrahydromethanopterin + Glycine + H2O (R09099, EC 2.1.2.1). Catalysed by glycine hydroxymethyltransferase: Ndas_0424.
2-Phospho-D-glycerate <=> 3-Phospho-D-glycerate (R01518, EC 5.4.2.11). Catalysed by 2,3-bisphosphoglycerate-dependent phosphoglycerate mutase: Ndas_4338.
Phosphoenolpyruvate => Enolpyruvoyl-2-diphospho-5'-guanosine. Phosphoenolpyruvate + GTP <=> Enolpyruvoyl-2-diphospho-5'-guanosine + Diphosphate (R12646, EC 2.7.7.105). Catalysed by 2-phospho-L-lactate/phosphoenolpyruvate guanylyltransferase: Ndas_0188.
Enolpyruvoyl-2-diphospho-5'-guanosine + 7,8-Didemethyl-8-hydroxy-5-deazariboflavin => Dehydro coenzyme F420-0. Enolpyruvoyl-2-diphospho-5'-guanosine + 7,8-Didemethyl-8-hydroxy-5-deazariboflavin <=> GMP + Dehydro coenzyme F420-0 (R12648, EC 2.7.8.28). Catalysed by LPPG:FO 2-phospho-L-lactate transferase: Ndas_3767.
Dehydro coenzyme F420-0 => Coenzyme F420-0. Coenzyme F420-0 + FMN <=> Dehydro coenzyme F420-0 + Reduced FMN (R12720, EC 1.3.8.17). Catalysed by dehydro coenzyme F420 reductase / coenzyme F420-0:L-glutamate ligase / coenzyme F420-1:gamma-L-glutamate ligase: Ndas_3768.
Formate => CO2. Formate + NAD+ <=> H+ + CO2 + NADH (R00519, EC 1.17.1.9). Catalysed by formate dehydrogenase major subunit: Ndas_0021; formate dehydrogenase iron-sulfur subunit: Ndas_0022.
Formaldehyde => Formate. Formaldehyde + NAD+ + H2O <=> Formate + NADH + H+ (R00604, EC 1.2.1.46). Catalysed by glutathione-independent formaldehyde dehydrogenase: Ndas_3462, Ndas_4302.
S-(Hydroxymethyl)glutathione => S-Formylglutathione. S-(Hydroxymethyl)glutathione + NAD+ <=> S-Formylglutathione + NADH + H+ (R06983, EC 1.1.1.284). Catalysed by S-(hydroxymethyl)glutathione dehydrogenase / alcohol dehydrogenase: Ndas_2247.

Compounds on the reference map, across all species:
CO2; Pyruvate; Acetyl-CoA; Acetate; Oxaloacetate; Glycine; Glyoxylate; Formate; L-Serine; Formaldehyde; Phosphoenolpyruvate; L-Tyrosine; D-Fructose 6-phosphate; Tetrahydrofolate; Glycerone phosphate; D-Glyceraldehyde 3-phosphate; Methanol; 5,10-Methylenetetrahydrofolate; (S)-Malate; Hydroxypyruvate; Glycerone; 3-Phospho-D-glycerate; D-Ribulose 5-phosphate; Methylamine; Acetyl phosphate; D-Xylulose 5-phosphate; CO; D-Glycerate; 2-Oxoadipate; D-Fructose 1,6-bisphosphate; Tyramine; Dimethylamine; Trimethylamine; Sulfoacetaldehyde; 2-Phospho-D-glycerate; Methanofuran; Coenzyme F420; Formylmethanofuran; O-Phospho-L-serine; S-Formylglutathione; N-Methyl-L-glutamate; Reduced coenzyme F420; Trimethylamine N-oxide; 5,6,7,8-Tetrahydromethanopterin; 5-Formyl-5,6,7,8-tetrahydromethanopterin; Methane; 3-Phosphonooxypyruvate; Coenzyme M; 2-(Methylthio)ethanesulfonate; 5,10-Methenyltetrahydromethanopterin; L-Malyl-CoA; 5,10-Methylenetetrahydromethanopterin; 5-Methyl-5,6,7,8-tetrahydromethanopterin; Coenzyme B; 5-Amino-6-(1-D-ribitylamino)uracil; Coenzyme M 7-mercaptoheptanoylthreonine-phosphate heterodisulfide; 3-Sulfopyruvate; D-arabino-Hex-3-ulose 6-phosphate; (2R)-O-Phospho-3-sulfolactate; (2R)-3-Sulfolactate; S-(Hydroxymethyl)glutathione; (R)-(Homo)2-citrate; 2-Oxopimelate; 2-Oxosuberate; 7-Oxoheptanoic acid; 7-Mercaptoheptanoic acid; 7-Mercaptoheptanoylthreonine; (-)-threo-Iso(homo)2-citrate; (R)-(Homo)3-citrate; (-)-threo-Iso(homo)3-citrate; 5-Methyl-H4SPT; Tetrahydrosarcinapterin; Coenzyme F420-3; Coenzyme F420-1; Coenzyme F420-0; 7,8-Didemethyl-8-hydroxy-5-deazariboflavin; (2S)-Lactyl-2-diphospho-5'-guanosine; (2S)-2-Phospholactate; cis-(Homo)2-aconitate; cis-(Homo)3-aconitate; gamma-Glutamyltyramine; (5-Formylfuran-3-yl)methyl phosphate; [5-(Aminomethyl)furan-3-yl]methyl phosphate; [5-(Aminomethyl)furan-3-yl]methyl diphosphate; (4-{4-[2-(gamma-L-Glutamylamino)ethyl]phenoxymethyl}furan-2-yl)methanamine; 5-Amino-5-(4-hydroxybenzyl)-6-(D-ribitylimino)-5,6-dihydrouracil; Dehydro coenzyme F420-0; Enolpyruvoyl-2-diphospho-5'-guanosine

This pathway is Methane metabolism - Nocardiopsis dassonvillei.
KEGG pathway nda00680
Class: Metabolism > Energy metabolism

Methane is metabolized principally by methanotrophs and methanogens in the global carbon cycle. Methanotrophs consume methane as the only source of carbon, while methanogens produce methane as a metabolic byproduct. Methylotrophs, which are microorganisms that can obtain energy for growth by oxidizing one-carbon compounds, such as methanol and methane, are situated between methanotrophs and methanogens. Methanogens can obtain energy for growth by converting a limited number of substrates to methane under anaerobic conditions. Three types of methanogenic pathways are known: CO2 to methane, methanol to methane, and acetate to methane. Methanogens use 2-mercaptoethanesulfonate (CoM; coenzyme M) as the terminal methyl carrier in methanogenesis and have four enzymes for CoM biosynthesis. Coenzyme B-Coenzyme M heterodisulfide reductase (Hdr), requiring for the final reaction steps of methanogenic pathway, is divided into two types: cytoplasmic HdrABC in most methanogens and membrane-bound HdrED in Methanosarcina species. In methanotrophs and methyltrophs methane is oxidized to form formaldehyde, which is at the diverging point for further oxidation to CO2 for energy source and assimilation for biosynthesis. There are three pathways that convert formaldehyde to C2 or C3 compounds: serine pathway, ribulose monophosphate pathway, and xylulose monophosphate pathway. The first two pathways are found in prokaryotes and the third is found in yeast. As a special case of methylotrophs, various amines can be used as carbon sources in trimethylamine metabolism.

Modules complete in this genome:
Serine biosynthesis, glycerate-3P => serine (M00020)

Related pathways:
Glycolysis / Gluconeogenesis; Pentose phosphate pathway; Glycine, serine and threonine metabolism; Lysine biosynthesis; Glyoxylate and dicarboxylate metabolism; Other carbon fixation pathways; Riboflavin metabolism; Folate biosynthesis; Nitrogen metabolism; Sulfur metabolism
